One subsystem of Gut microbiome atlas model msp_1801, a genome-scale metabolic model of Haemophilus parahaemolyticus (metagenomic species pangenome msp_1801): 5 reactions.
The model file names no subsystems; reactions are grouped by the subsystem or pathway that their identifiers have in BiGG, VMH, KEGG or MetaCyc, so a group may be only a fragment of its pathway.

reaction | equation | compartment | EC | gene rule | PMID
UDPglucose 4-epimerase | UDP-glucose <-> UDP-galactose | cytosol | 5.1.3.2 | - | -
ATP:D-tagatose-6-phosphate 1-phosphotransferase | ATP + D-Tagatose 6-phosphate -> ADP + D-Tagatose 1,6-biphosphate | cytosol | 2.7.1.11, 2.7.1.144, 2.7.1.145, 2.7.1.56 | - | -
ITP:D-Tagatose 6-phosphate 1-phosphotransferase | ITP + D-Tagatose 6-phosphate <-> IDP + D-Tagatose 1,6-biphosphate | cytosol | 2.7.1.11 | - | -
CTP:D-Tagatose 6-phosphate 1-phosphotransferase | CTP + D-Tagatose 6-phosphate -> CDP + D-Tagatose 1,6-biphosphate | cytosol | 2.7.1.11 | - | -
UTP:D-Tagatose 6-phosphate 1-phosphotransferase | UTP + D-Tagatose 6-phosphate -> UDP + D-Tagatose 1,6-biphosphate | cytosol | 2.7.1.11 | - | -

Subsystem: Galactose metabolism